Organism: Fragaria vesca. PlantSEED functional roles with their genes and reactions; genes were assigned by protein similarity to curated Arabidopsis enzymes.

Cytochrome c oxidase subunit 5b
  genes: mrna11686.1-v1.0-hybrid, mrna06045.1-v1.0-hybrid
  O2 [inside] + 4 H+ [inside] + 4 Cytochrome c2+ [inside] <=> 2 H2O [inside] + 4 H+ [outside] + 4 Cytochrome c3+ [inside]
Cytochrome c oxidase subunit 6a
  genes: mrna03783.1-v1.0-hybrid, mrna05600.1-v1.0-hybrid
  O2 [inside] + 4 H+ [inside] + 4 Cytochrome c2+ [inside] <=> 2 H2O [inside] + 4 H+ [outside] + 4 Cytochrome c3+ [inside]
Cytochrome c oxidase subunit 6b
  genes: mrna11899.1-v1.0-hybrid
  O2 [inside] + 4 H+ [inside] + 4 Cytochrome c2+ [inside] <=> 2 H2O [inside] + 4 H+ [outside] + 4 Cytochrome c3+ [inside]

PlantSEED subsystem: Respiratory complex IV (terminal cytochrome c oxidase).
Class: Energy